Complex: Predicted complex ADA-CER1
Organism: Homo sapiens
Complex Portal accession: CPX-25437

Components:
CER1 (Cerberus, UniProt O95813)
ADA (Adenosine deaminase, UniProt P00813)

hu.MAP: huMAP3_05244.1
Evidence: machine learning method evidence used in automatic assertion (ECO:0008004)